Organism: Mus musculus (translated from human by orthology)
Evidence: text mining, prediction, high-throughput screens or automatic expansion of pathway diagrams; not curated as such by hand

Text-mined or predicted regulation:
Transcription factors without a cited paper, each regulates transcription of [this gene product]: Cebpa [ARACNe-GTEx, PAZAR, DoRothEA confidence D]; Ctcf, Egr1, Hnf4a, Stat1, Tfap2c, Vdr, Znf263 [PAZAR, DoRothEA confidence D]; Esr1 [HOCOMOCO, PAZAR, DoRothEA confidence C]

Target: Slc7a10
Identifier: P63115
Protein name: Asc-type amino acid transporter 1